Transport, periplasmatic in Sphingomonas paucimobilis HER1398
Subsystem of AGORA2 Sphingomonas paucimobilis HER1398, a genome-scale metabolic model of Sphingomonas paucimobilis HER1398, version 2.01. It holds 199 reactions.

1. 2-Hydroxyphenylacetate diffusion extracellular to periplasm (2HYOXPLACtex)
   2-Hydroxyphenylacetate [extracellular space] <=> 2-Hydroxyphenylacetate [periplasm]

2. 2-Hydroxyphenylacetate transport in via proton symport reversible, periplasmatic (2HYOXPLACt2rpp)
   2-Hydroxyphenylacetate [periplasm] + H+ [periplasm] <=> 2-Hydroxyphenylacetate [cytosol] + H+ [cytosol]

3. L-dopa diffusion extracellular to periplasm (34DHPHEtex)
   L-dopa [extracellular space] <=> L-dopa [periplasm]

4. L-Dopa transport in via proton symport, periplasmatic (34DHPHEt2pp)
   L-dopa [periplasm] + H+ [periplasm] => L-dopa [cytosol] + H+ [cytosol]

5. 3-methyl-2-oxopentanoate diffusion extracellular to periplasm (3MOPtex)
   3-methyl-2-oxopentanoate [extracellular space] <=> 3-methyl-2-oxopentanoate [periplasm]

6. 3-Methyl-2-oxopentanoate transport via proton symport reversible, periplasmatic (3MOPt2rpp)
   3-methyl-2-oxopentanoate [periplasm] + H+ [periplasm] <=> 3-methyl-2-oxopentanoate [cytosol] + H+ [cytosol]

7. 4-Aminobenzoate diffusion extracellular to periplasm (4ABZtex)
   4-Aminobenzoate [extracellular space] <=> 4-Aminobenzoate [periplasm]

8. 4-aminobenzoic acid transport via proton symport, periplasmatic (4ABZt2pp)
   4-Aminobenzoate [periplasm] + H+ [periplasm] => 4-Aminobenzoate [cytosol] + H+ [cytosol]

9. 5-hydroxy-L-tryptophan diffusion extracellular to periplasm (5HTRPtex)
   5-hydroxy-L-tryptophan [extracellular space] <=> 5-hydroxy-L-tryptophan [periplasm]

10. L-Dopa transport in via proton symport, periplasmatic (5HTRPt2pp)
   5-hydroxy-L-tryptophan [periplasm] + H+ [periplasm] => 5-hydroxy-L-tryptophan [cytosol] + H+ [cytosol]

11. acetaldehyde diffusion extracellular to periplasm (ACALDtex)
   Acetaldehyde [extracellular space] <=> Acetaldehyde [periplasm]

12. Acetaldehyde Reversible Transport, periplasmatic (ACALDtpp)
   Acetaldehyde [periplasm] <=> Acetaldehyde [cytosol]

13. N-acetyl-D-glucosamine diffusion extracellular to periplasm (ACGAMtex)
   N-acetyl-D-glucosamine [extracellular space] <=> N-acetyl-D-glucosamine [periplasm]

14. acgam[c] transport via proton symport, periplasmatic (ACGAMtr2pp)
   N-acetyl-D-glucosamine [periplasm] + H+ [periplasm] <=> N-acetyl-D-glucosamine [cytosol] + H+ [cytosol]

15. Adenosine diffusion extracellular to periplasm (ADNtex)
   Adenosine [extracellular space] <=> Adenosine [periplasm]

16. Adenosine Transport Cnt3, periplasmatic (ADNCNT3tcpp)
   Adenosine [periplasm] + H+ [periplasm] <=> Adenosine [cytosol] + H+ [cytosol]

17. 2-Oxoglutarate diffusion extracellular to periplasm (AKGtex)
   2-Oxoglutarate [extracellular space] <=> 2-Oxoglutarate [periplasm]

18. 2-oxoglutarate reversible transport via symport, periplasmatic (AKGt2rpp)
   2-Oxoglutarate [periplasm] + H+ [periplasm] <=> 2-Oxoglutarate [cytosol] + H+ [cytosol]

19. L-alanine diffusion extracellular to periplasm (ALA_Ltex)
   L-alanine [extracellular space] <=> L-alanine [periplasm]

20. Alanine-Sodium symporter, periplasmatic (ALAt4rpp)
   L-alanine [periplasm] + Sodium [periplasm] <=> L-alanine [cytosol] + Sodium [cytosol]

21. L-arginine diffusion extracellular to periplasm (ARG_Ltex)
   L-arginine [extracellular space] <=> L-arginine [periplasm]

22. L-arganine reversible transport via proton symport, periplasmatic (ARGt2rpp)
   L-arginine [periplasm] + H+ [periplasm] <=> L-arginine [cytosol] + H+ [cytosol]

23. L-aspartate diffusion extracellular to periplasm (ASP_Ltex)
   L-aspartate [extracellular space] <=> L-aspartate [periplasm]

24. Aspartate transport via proton symport (2 H) irreversible, periplasmatic (ASPt2_2ipp)
   L-aspartate [periplasm] + 2 H+ [periplasm] => L-aspartate [cytosol] + 2 H+ [cytosol]

25. L-aspartate reversible transport via proton symport, periplasmatic (ASPt2rpp)
   L-aspartate [periplasm] + H+ [periplasm] <=> L-aspartate [cytosol] + H+ [cytosol]

26. Benzamide transport via proton symport, periplasm (BZAMt2rpp)
   Benzamide [periplasm] + H+ [periplasm] <=> Benzamide [cytosol] + H+ [cytosol]

27. beta-glucuronidase reaction product export Benzoate, periplasmatic (BZtepp)
   benzoate [cytosol] => benzoate [periplasm]

28. benzoate diffusion extracellular to periplasm (BZtex)
   benzoate [extracellular space] <=> benzoate [periplasm]

29. calcium(2+) diffusion extracellular to periplasm (CA2tex), EC 3.6.3.8
   calcium(2+) [extracellular space] <=> calcium(2+) [periplasm]

30. Calcium transport via proton antiport, irreversible, periplasmatic (CAt4ipp)
   calcium(2+) [periplasm] + H+ [cytosol] => calcium(2+) [cytosol] + H+ [periplasm]

31. cadmium transport out via ABC system, periplasmatic (CD2abc1pp)
   ATP [cytosol] + Cadmium [cytosol] + H2O [cytosol] => ADP [cytosol] + Cadmium [periplasm] + H+ [cytosol] + phosphate [cytosol]

32. Cadmium diffusion extracellular to periplasm (CD2tex)
   Cadmium [extracellular space] <=> Cadmium [periplasm]

33. L-cysteinylglycine diffusion extracellular to periplasm (CGLYtex)
   L-cysteinylglycine [extracellular space] <=> L-cysteinylglycine [periplasm]

34. Cys-Gly Transport in via Proton Symport, periplasmatic (CGLYt3_2_pp)
   L-cysteinylglycine [periplasm] + 2 H+ [periplasm] => L-cysteinylglycine [cytosol] + 2 H+ [cytosol]

35. Choline diffusion extracellular to periplasm (CHOLtex)
   Choline [extracellular space] <=> Choline [periplasm]

36. choline transport via proton symport, reversible, periplasmatic (CHLt2rpp)
   Choline [periplasm] + H+ [periplasm] <=> Choline [cytosol] + H+ [cytosol]

37. Citrate diffusion extracellular to periplasm (CITtex)
   Citrate [extracellular space] <=> Citrate [periplasm]

38. citrate transport in via proton symport, periplasmatic (CITt2pp)
   Citrate [periplasm] + H+ [periplasm] => Citrate [cytosol] + H+ [cytosol]

39. Chloride diffusion extracellular to periplasm (CLtex)
   Chloride [extracellular space] <=> Chloride [periplasm]

40. Major Facilitator(MFS) TCDB:2.A.1.14.6, periplasmatic (r2137pp)
   Chloride [periplasm] <=> Chloride [cytosol]

41. carbon dioxide diffusion extracellular to periplasm (CO2tex)
   CO2 [extracellular space] <=> CO2 [periplasm]

42. CO2 Transporter via Diffusion, periplasmatic (CO2tpp)
   CO2 [periplasm] <=> CO2 [cytosol]

43. Co2+ diffusion extracellular to periplasm (COBALT2tex)
   Co2+ [extracellular space] <=> Co2+ [periplasm]

44. cobalt transport in/out via permease (no H+), periplasmatic (COBALTt5pp)
   Co2+ [cytosol] <=> Co2+ [periplasm]

45. chromate transport out via proton antiport, periplasmatic (CRO4t3pp)
   chromate [cytosol] + H+ [periplasm] <=> chromate [periplasm] + H+ [cytosol]

46. chromate diffusion extracellular to periplasm (CRO4tex)
   chromate [extracellular space] <=> chromate [periplasm]

47. Cu2+ diffusion extracellular to periplasm (CU2tex)
   Cu2+ [extracellular space] <=> Cu2+ [periplasm]

48. Copper transport via ABC system, periplasmatic (Cuabcpp)
   ATP [cytosol] + Cu2+ [periplasm] + H2O [cytosol] => ADP [cytosol] + Cu2+ [cytosol] + H+ [cytosol] + phosphate [cytosol]

49. Copper export via ATPase, periplasmatic (Cut1pp)
   ATP [cytosol] + Cu2+ [cytosol] + H2O [cytosol] => ADP [cytosol] + Cu2+ [periplasm] + H+ [cytosol] + phosphate [cytosol]

50. Cytidine diffusion extracellular to periplasm (CYTDtex)
   Cytidine [extracellular space] <=> Cytidine [periplasm]

51. Cytidine Transport in via Proton Symport, Reversible, periplasmatic (CYTDt2rpp)
   Cytidine [periplasm] + H+ [periplasm] <=> Cytidine [cytosol] + H+ [cytosol]

52. 2-deoxyadenosine diffusion extracellular to periplasm (DAD_2tex)
   2-deoxyadenosine [extracellular space] <=> 2-deoxyadenosine [periplasm]

53. deoxyadenosine transport in via proton symport reversible, periplasmatic (DADNt2rpp)
   2-deoxyadenosine [periplasm] + H+ [periplasm] <=> 2-deoxyadenosine [cytosol] + H+ [cytosol]

54. Deoxycytidine diffusion extracellular to periplasm (DCYTtex)
   Deoxycytidine [extracellular space] <=> Deoxycytidine [periplasm]

55. deoxycytidine transport in via proton symport reversible, periplasmatic (DCYTt2rpp)
   Deoxycytidine [periplasm] + H+ [periplasm] <=> Deoxycytidine [cytosol] + H+ [cytosol]

56. Deoxyguanosine diffusion extracellular to periplasm (DGSNtex)
   Deoxyguanosine [extracellular space] <=> Deoxyguanosine [periplasm]

57. deoxyguanosine transport in via proton symport, periplasmatic (DGSNt2pp)
   Deoxyguanosine [periplasm] + H+ [periplasm] => Deoxyguanosine [cytosol] + H+ [cytosol]

58. Deoxyinosine diffusion extracellular to periplasm (DINtex)
   Deoxyinosine [extracellular space] <=> Deoxyinosine [periplasm]

59. deoxyinosine transport in via proton symport, periplasmatic (DINSt2pp)
   Deoxyinosine [periplasm] + H+ [periplasm] => Deoxyinosine [cytosol] + H+ [cytosol]

60. Dopamine transport out via proton symport, periplasmatic (DOPAt2pp)
   Dopamine [cytosol] + H+ [cytosol] => Dopamine [periplasm] + H+ [periplasm]

61. Dopamine diffusion extracellular to periplasm (DOPAtex)
   Dopamine [extracellular space] <=> Dopamine [periplasm]

62. Deoxyuridine diffusion extracellular to periplasm (DURItex)
   Deoxyuridine [extracellular space] <=> Deoxyuridine [periplasm]

63. deoxyuridine transport in via proton symport, periplasmatic (DURIt2pp)
   Deoxyuridine [periplasm] + H+ [periplasm] => Deoxyuridine [cytosol] + H+ [cytosol]

64. ethanol diffusion extracellular to periplasm (ETOHtex)
   Ethanol [extracellular space] <=> Ethanol [periplasm]

65. ethanol reversible transport via proton symport, periplasmatic (ETOHt2rpp)
   Ethanol [periplasm] + H+ [periplasm] <=> Ethanol [cytosol] + H+ [cytosol]

66. Fe2+ diffusion extracellular to periplasm (FE2tex)
   Fe2+ [extracellular space] <=> Fe2+ [periplasm]

67. iron (II) transport via ABC system, periplasmatic (FE2abcpp)
   ATP [cytosol] + Fe2+ [periplasm] + H2O [cytosol] => ADP [cytosol] + Fe2+ [cytosol] + H+ [cytosol] + phosphate [cytosol]

68. Fe3+ diffusion extracellular to periplasm (FE3tex)
   Fe3+ [extracellular space] <=> Fe3+ [periplasm]

69. iron (III) transport via ABC system, periplasmatic (FE3abcpp), EC 3.6.3.30
   ATP [cytosol] + Fe3+ [periplasm] + H2O [cytosol] => ADP [cytosol] + Fe3+ [cytosol] + H+ [cytosol] + phosphate [cytosol]

70. Folate diffusion extracellular to periplasm (FOLtex)
   Folate [extracellular space] <=> Folate [periplasm]

71. FOLt, periplasmatic (FOLtpp)
   Folate [periplasm] + H+ [periplasm] <=> Folate [cytosol] + H+ [cytosol]

72. D-Fructose diffusion extracellular to periplasm (FRUtex)
   D-Fructose [extracellular space] <=> D-Fructose [periplasm]

73. D-fructose transport in via proton symport reversible, periplasmatic (FRUt2rpp)
   D-Fructose [periplasm] + H+ [periplasm] <=> D-Fructose [cytosol] + H+ [cytosol]

74. Fumarate diffusion extracellular to periplasm (FUMtex)
   Fumarate [extracellular space] <=> Fumarate [periplasm]

75. Fumarate transport via proton symport (2 H), periplasmatic (FUMt2_2pp)
   Fumarate [periplasm] + 2 H+ [periplasm] => Fumarate [cytosol] + 2 H+ [cytosol]

76. galacturonate transport in via proton symport, periplasmatic (GALURt2rpp)
   D-Galacturonate [cytosol] + H+ [cytosol] <=> D-Galacturonate [periplasm] + H+ [periplasm]

77. D-Galacturonate diffusion extracellular to periplasm (GALURtex)
   D-Galacturonate [extracellular space] <=> D-Galacturonate [periplasm]

78. D-Galactose diffusion extracellular to periplasm (GALtex)
   D-Galactose [extracellular space] <=> D-Galactose [periplasm]

79. D-galactose transport via ABC system, periplasmatic (GALabcpp), EC 3.6.3.17
   ATP [cytosol] + D-Galactose [periplasm] + H2O [cytosol] => ADP [cytosol] + D-Galactose [cytosol] + H+ [cytosol] + phosphate [cytosol]

80. D-glucuronate diffusion extracellular to periplasm (GLCURtex)
   D-glucuronate [extracellular space] <=> D-glucuronate [periplasm]

81. glucuronate transport in via proton symport, periplasmatic (GLCURt2rpp)
   D-glucuronate [periplasm] + H+ [periplasm] <=> D-glucuronate [cytosol] + H+ [cytosol]

82. D-glucose diffusion extracellular to periplasm (GLC_Dtex)
   D-glucose [extracellular space] <=> D-glucose [periplasm]

83. D-glucose transport via ABC system, periplasmatic (GLCabcpp), EC 3.6.3.17
   ATP [cytosol] + D-glucose [periplasm] + H2O [cytosol] => ADP [cytosol] + D-glucose [cytosol] + H+ [cytosol] + phosphate [cytosol]

84. L-glutamate diffusion extracellular to periplasm (GLU_Ltex)
   L-glutamate [extracellular space] <=> L-glutamate [periplasm]

85. L-glutamate transport via proton symport, reversible, periplasmatic (GLUt2rpp)
   L-glutamate [periplasm] + H+ [periplasm] <=> L-glutamate [cytosol] + H+ [cytosol]

86. Major Facilitator (Mfs) Tcdb:2.A.18.6.3, periplasmatic (r1144pp)
   L-glutamate [periplasm] + Sodium [periplasm] => L-glutamate [cytosol] + Sodium [cytosol]

87. Glycerol 3-phosphate diffusion extracellular to periplasm (GLYC3Ptex)
   Glycerol 3-phosphate [extracellular space] <=> Glycerol 3-phosphate [periplasm]

88. glycerol-3-phosphate transport in via proton symport, periplasmatic (GLYC3Ptpp)
   Glycerol 3-phosphate [periplasm] + H+ [periplasm] <=> Glycerol 3-phosphate [cytosol] + H+ [cytosol]

89. Glycerol diffusion extracellular to periplasm (GLYCtex)
   Glycerol [extracellular space] <=> Glycerol [periplasm]

90. Glycerol Transport via Channel, periplasmatic (GLYCtpp)
   Glycerol [cytosol] <=> Glycerol [periplasm]

91. Guanosine diffusion extracellular to periplasm (GSNtex)
   Guanosine [extracellular space] <=> Guanosine [periplasm]

92. Guanosine Transport in via Proton Symport Reversible, periplasmatic (GSNt2rpp)
   Guanosine [periplasm] + H+ [periplasm] <=> Guanosine [cytosol] + H+ [cytosol]

93. Guanine diffusion extracellular to periplasm (GUAtex)
   Guanine [extracellular space] <=> Guanine [periplasm]

94. guanine transport in via proton symport, periplasmatic (GUAt2pp)
   Guanine [periplasm] + H+ [periplasm] => Guanine [cytosol] + H+ [cytosol]

95. Water diffusion extracellular to periplasm (H2Otex)
   H2O [extracellular space] <=> H2O [periplasm]

96. H2O Transport via Diffusion, periplasmatic (H2Otpp)
   H2O [periplasm] <=> H2O [cytosol]

97. Mercury (Hg+2) ABC transporter, periplasmatic (HG2abcpp)
   ATP [cytosol] + H2O [cytosol] + Hg2+ [cytosol] => ADP [cytosol] + H+ [cytosol] + Hg2+ [periplasm] + phosphate [cytosol]

98. Hg2+ diffusion extracellular to periplasm (HG2tex)
   Hg2+ [extracellular space] <=> Hg2+ [periplasm]

99. proton diffusion extracellular to periplasm (Htex)
   H+ [extracellular space] <=> H+ [periplasm]

100. L-isoleucine diffusion extracellular to periplasm (ILE_Ltex)
   L-isoleucine [extracellular space] <=> L-isoleucine [periplasm]

101. L-isoleucine reversible transport via proton symport, periplasmatic (ILEt2rpp)
   H+ [periplasm] + L-isoleucine [periplasm] <=> H+ [cytosol] + L-isoleucine [cytosol]

102. Inosine diffusion extracellular to periplasm (INStex)
   Inosine [extracellular space] <=> Inosine [periplasm]

103. Inosine Transport in via Proton Symport, Reversible, periplasmatic (INSt2pp)
   H+ [periplasm] + Inosine [periplasm] <=> H+ [cytosol] + Inosine [cytosol]

104. potassium diffusion extracellular to periplasm (Ktex)
   potassium [extracellular space] <=> potassium [periplasm]

105. potassium transport via uniport reversible (facilitated diffusion), periplasmatic (Kt1rpp)
   potassium [periplasm] <=> potassium [cytosol]

106. potassium proton antiporter irreversible, periplasmatic (Kt3pp)
   H+ [periplasm] + potassium [cytosol] => H+ [cytosol] + potassium [periplasm]

107. ZN2t4, periplasmatic (ZN2t4pp)
   H+ [periplasm] + potassium [periplasm] + Zinc [cytosol] <=> H+ [cytosol] + potassium [cytosol] + Zinc [periplasm]

108. Zinc diffusion extracellular to periplasm (ZN2tex)
   Zinc [extracellular space] <=> Zinc [periplasm]

109. D-lactate diffusion extracellular to periplasm (LAC_Dtex)
   D-lactate [extracellular space] <=> D-lactate [periplasm]

110. D-Lactate Transport via Proton Symport, periplasmatic (D_LACt2pp)
   H+ [periplasm] + D-lactate [periplasm] <=> H+ [cytosol] + D-lactate [cytosol]

111. L-leucine diffusion extracellular to periplasm (LEU_Ltex)
   L-leucine [extracellular space] <=> L-leucine [periplasm]

112. L-leucine reversible transport via proton symport, periplasmatic (LEUt2rpp)
   H+ [periplasm] + L-leucine [periplasm] <=> H+ [cytosol] + L-leucine [cytosol]

113. Maltose diffusion extracellular to periplasm (MALTtex)
   Maltose [extracellular space] <=> Maltose [periplasm]

114. maltose transport via ABC system, periplasmatic (MALTabcpp), EC 3.6.3.19
   ATP [cytosol] + H2O [cytosol] + Maltose [periplasm] => ADP [cytosol] + H+ [cytosol] + Maltose [cytosol] + phosphate [cytosol]

115. (S)-malate(2-) diffusion extracellular to periplasm (MAL_Ltex)
   L-malate [extracellular space] <=> L-malate [periplasm]

116. na1[c]/malate symporter, periplasmatic (MALNAtpp)
   L-malate [periplasm] + Sodium [periplasm] <=> L-malate [cytosol] + Sodium [cytosol]

117. Malate transport via proton symport (2 H), periplasmatic (MALt2_2pp)
   2 H+ [periplasm] + L-malate [periplasm] => 2 H+ [cytosol] + L-malate [cytosol]

118. L malate transport in via proton symport, periplasmatic (MALt2pp)
   H+ [periplasm] + L-malate [periplasm] => H+ [cytosol] + L-malate [cytosol]

119. D-Mannose diffusion extracellular to periplasm (MANtex)
   D-Mannose [extracellular space] <=> D-Mannose [periplasm]

120. mannose transport via ABC transporter, periplasmatic (MANabcpp)
   ATP [cytosol] + H2O [cytosol] + D-Mannose [periplasm] => ADP [cytosol] + H+ [cytosol] + D-Mannose [cytosol] + phosphate [cytosol]

121. Melibiose diffusion extracellular to periplasm (MELIBtex)
   Melibiose [extracellular space] <=> Melibiose [periplasm]

122. melibiose transport via ABC system (import), periplasmatic (MELIBabcpp)
   ATP [cytosol] + H2O [cytosol] + Melibiose [periplasm] => ADP [cytosol] + H+ [cytosol] + Melibiose [cytosol] + phosphate [cytosol]

123. L-methionine diffusion extracellular to periplasm (MET_Ltex)
   L-methionine [extracellular space] <=> L-methionine [periplasm]

124. L-methionine reversible transport via proton symport, periplasmatic (METt2rpp)
   H+ [periplasm] + L-methionine [periplasm] <=> H+ [cytosol] + L-methionine [cytosol]

125. magnesium diffusion extracellular to periplasm (MG2tex)
   magnesium [extracellular space] <=> magnesium [periplasm]

126. magnesium transport via ABC system, periplasmatic (MG2abcpp)
   ATP [cytosol] + H2O [cytosol] + magnesium [periplasm] => ADP [cytosol] + H+ [cytosol] + magnesium [cytosol] + phosphate [cytosol]

127. magnesium transport in/out via permease (no H+), periplasmatic (MGt5pp)
   magnesium [cytosol] <=> magnesium [periplasm]

128. Mn2+ diffusion extracellular to periplasm (MN2tex)
   Mn2+ [extracellular space] <=> Mn2+ [periplasm]

129. manganese transport in via proton symport, periplasmatic (MNt2pp)
   H+ [periplasm] + Mn2+ [periplasm] => H+ [cytosol] + Mn2+ [cytosol]

130. Menaquinone 7 diffusion extracellular to periplasm (MQN7tex)
   Menaquinone 7 [extracellular space] <=> Menaquinone 7 [periplasm]

131. Menaquinone secretion (menaquinone 7), periplasmatic (MK7tepp)
   Menaquinone 7 [periplasm] => Menaquinone 7 [cytosol]

132. Sodium diffusion extracellular to periplasm (NA1tex)
   Sodium [extracellular space] <=> Sodium [periplasm]

133. sodium transport out via proton antiport, periplasmatic (NAt3pp)
   H+ [periplasm] + Sodium [cytosol] => H+ [cytosol] + Sodium [periplasm]

134. Transport of Ammonium ion, periplasmatic (NH4tbpp)
   Ammonium [periplasm] <=> Ammonium [cytosol]

135. Ammonium diffusion extracellular to periplasm (NH4tex)
   Ammonium [extracellular space] <=> Ammonium [periplasm]

136. NMN diffusion extracellular to periplasm (NMNtex)
   NMN [extracellular space] <=> NMN [periplasm]

137. NMN permease, periplasmatic (NMNPpp)
   NMN [periplasm] => NMN [cytosol]

138. O2 diffusion extracellular to periplasm (O2tex)
   O2 [extracellular space] <=> O2 [periplasm]

139. O2 Transport (Diffusion), periplasmatic (O2tpp)
   O2 [periplasm] <=> O2 [cytosol]

140. octadecanoate (n-C18:0) diffusion extracellular to periplasm (OCDCAtex)
   octadecanoate (n-C18:0) [extracellular space] <=> octadecanoate (n-C18:0) [periplasm]

141. Octadecanoate transport via proton symport, periplasmatic (OCDCAt2pp)
   H+ [periplasm] + octadecanoate (n-C18:0) [periplasm] => H+ [cytosol] + octadecanoate (n-C18:0) [cytosol]

142. Lead diffusion extracellular to periplasm (PBtex)
   Lead [extracellular space] <=> Lead [periplasm]

143. Lead (Pb+2) ABC transporter, periplasmatic (PBtpp)
   ATP [cytosol] + H2O [cytosol] + Lead [cytosol] => ADP [cytosol] + H+ [cytosol] + Lead [periplasm] + phosphate [cytosol]

144. Protoheme diffusion extracellular to periplasm (PHEMEtex)
   Protoheme [extracellular space] <=> Protoheme [periplasm]

145. Heme transport via ABC system, periplasmatic (HEMEtipp)
   ATP [cytosol] + H2O [cytosol] + Protoheme [periplasm] => ADP [cytosol] + H+ [cytosol] + Protoheme [cytosol] + phosphate [cytosol]

146. L-phenylalanine diffusion extracellular to periplasm (PHE_Ltex)
   L-phenylalanine [extracellular space] <=> L-phenylalanine [periplasm]

147. L-phenylalanine reversible transport via proton symport, periplasmatic (PHEt2rpp)
   H+ [periplasm] + L-phenylalanine [periplasm] <=> H+ [cytosol] + L-phenylalanine [cytosol]

148. phosphate transport via ABC system, periplasmatic (PIabcpp)
   ATP [cytosol] + H2O [cytosol] + phosphate [periplasm] => ADP [cytosol] + H+ [cytosol] + 2 phosphate [cytosol]

149. PIt6b irreversible, periplasmatic (PIt6bipp)
   H+ [periplasm] + phosphate [periplasm] => H+ [cytosol] + phosphate [cytosol]

150. PIt7ir, periplasmatic (PIt7irpp)
   3 Sodium [periplasm] + phosphate [periplasm] => 3 Sodium [cytosol] + phosphate [cytosol]

151. hydrogenphosphate diffusion extracellular to periplasm (PItex)
   phosphate [extracellular space] <=> phosphate [periplasm]

152. propionate diffusion extracellular to periplasm (PPAtex)
   Propionate [extracellular space] <=> Propionate [periplasm]

153. propionate transport in via proton symport irreversible, periplasmatic (PPAt2ipp)
   H+ [periplasm] + Propionate [periplasm] => H+ [cytosol] + Propionate [cytosol]

154. Propionate transport via proton symport reversible, periplasmatic (PPAt2rpp)
   H+ [cytosol] + Propionate [cytosol] <=> H+ [periplasm] + Propionate [periplasm]

155. Diphosphate export via proton symport, periplasmatic (PPIt2epp)
   H+ [cytosol] + Diphosphate [cytosol] => H+ [periplasm] + Diphosphate [periplasm]

156. Diphosphate diffusion extracellular to periplasm (PPItex)
   Diphosphate [extracellular space] <=> Diphosphate [periplasm]

157. L-proline diffusion extracellular to periplasm (PRO_Ltex)
   L-proline [extracellular space] <=> L-proline [periplasm]

158. Na+/Proline-L Symporter, periplasmatic (PROt4pp)
   Sodium [periplasm] + L-proline [periplasm] => Sodium [cytosol] + L-proline [cytosol]

159. Pyridoxamine diffusion extracellular to periplasm (PYDAMtex)
   Pyridoxamine [extracellular space] <=> Pyridoxamine [periplasm]

160. Pyridoxamine transport via ECF transporter, periplasmatic (PYDAMabcpp)
   ATP [cytosol] + H2O [cytosol] + Pyridoxamine [periplasm] => ADP [cytosol] + H+ [cytosol] + phosphate [cytosol] + Pyridoxamine [cytosol]

161. Pyridoxine diffusion extracellular to periplasm (PYDXNtex)
   Pyridoxine [extracellular space] <=> Pyridoxine [periplasm]

162. Pyridoxine transport via ECF transporter, periplasmatic (PYDXNabcpp)
   ATP [cytosol] + H2O [cytosol] + Pyridoxine [periplasm] => ADP [cytosol] + H+ [cytosol] + phosphate [cytosol] + Pyridoxine [cytosol]

163. Pyridoxal diffusion extracellular to periplasm (PYDXtex)
   Pyridoxal [extracellular space] <=> Pyridoxal [periplasm]

164. Pyridoxal transport via ECF transporter, periplasmatic (PYDXabcpp)
   ATP [cytosol] + H2O [cytosol] + Pyridoxal [periplasm] => ADP [cytosol] + H+ [cytosol] + phosphate [cytosol] + Pyridoxal [cytosol]

165. Riboflavin diffusion extracellular to periplasm (RIBFLVtex)
   Riboflavin [extracellular space] <=> Riboflavin [periplasm]

166. riboflavin transport in via proton symport reversible, periplasmatic (RIBFLVt2rpp)
   H+ [periplasm] + Riboflavin [periplasm] <=> H+ [cytosol] + Riboflavin [cytosol]

167. L-serine diffusion extracellular to periplasm (SER_Ltex)
   L-serine [extracellular space] <=> L-serine [periplasm]

168. L-serine reversible transport via proton symport, periplasmatic (SERt2rpp)
   H+ [periplasm] + L-serine [periplasm] <=> H+ [cytosol] + L-serine [cytosol]

169. sulfate diffusion extracellular to periplasm (SO4tex)
   sulfate [extracellular space] <=> sulfate [periplasm]

170. sulfate transport in via proton symport, periplasmatic (SO4t2pp)
   H+ [periplasm] + sulfate [periplasm] <=> H+ [cytosol] + sulfate [cytosol]

171. Spermidine diffusion extracellular to periplasm (SPMDtex)
   Spermidine [extracellular space] <=> Spermidine [periplasm]

172. spermidine transport via ABC system, periplasmatic (SPMDabcpp), EC 3.6.3.31
   ATP [cytosol] + H2O [cytosol] + Spermidine [periplasm] => ADP [cytosol] + H+ [cytosol] + phosphate [cytosol] + Spermidine [cytosol]

173. Dopamine transport out via proton symport, periplasmatic (SRTNt2pp)
   H+ [cytosol] + Serotonin [cytosol] => H+ [periplasm] + Serotonin [periplasm]

174. serotonin(1+) diffusion extracellular to periplasm (SRTNtex)
   Serotonin [extracellular space] <=> Serotonin [periplasm]

175. starch, structure 1 (1,6-{7[1,4-Glc], 4[1,4-Glc]}) diffusion extracellular to periplasm (STRCH1tex)
   starch, structure 1 (1,6-{7[1,4-Glc], 4[1,4-Glc]}) [extracellular space] <=> starch, structure 1 (1,6-{7[1,4-Glc], 4[1,4-Glc]}) [periplasm]

176. starch, structure 2 (1,6-{2[1,4-Glc], [1,4-Glc]}) diffusion extracellular to periplasm (STRCH2tex)
   starch, structure 2 (1,6-{2[1,4-Glc], [1,4-Glc]}) [extracellular space] <=> starch, structure 2 (1,6-{2[1,4-Glc], [1,4-Glc]}) [periplasm]

177. Succinate diffusion extracellular to periplasm (SUCCtex)
   Succinate [extracellular space] <=> Succinate [periplasm]

178. succinate transport via proton symport (2 H), periplasmatic (SUCCt2_2pp)
   2 H+ [periplasm] + Succinate [periplasm] => 2 H+ [cytosol] + Succinate [cytosol]

179. succinate transport via proton symport, periplasmatic (SUCCt2rpp)
   H+ [periplasm] + Succinate [periplasm] <=> H+ [cytosol] + Succinate [cytosol]

180. Thiamin diffusion extracellular to periplasm (THMtex)
   Thiamin [extracellular space] <=> Thiamin [periplasm]

181. Thiamine Transport in via Proton Antiport, periplasmatic (THMt3pp)
   H+ [cytosol] + Thiamin [periplasm] <=> H+ [periplasm] + Thiamin [cytosol]

182. Thymidine diffusion extracellular to periplasm (THYMDtex)
   Thymidine [extracellular space] <=> Thymidine [periplasm]

183. Thymidine Transport in via Proton Symport Reversible, periplasmatic (THMDt2rpp)
   H+ [periplasm] + Thymidine [periplasm] <=> H+ [cytosol] + Thymidine [cytosol]

184. Trehalose diffusion extracellular to periplasm (TREtex)
   Trehalose [extracellular space] <=> Trehalose [periplasm]

185. trehalose  transport via ABC system, periplasmatic (TREabcpp)
   ATP [cytosol] + H2O [cytosol] + Trehalose [periplasm] => ADP [cytosol] + H+ [cytosol] + phosphate [cytosol] + Trehalose [cytosol]

186. L-tryptophan diffusion extracellular to periplasm (TRP_Ltex)
   L-tryptophan [extracellular space] <=> L-tryptophan [periplasm]

187. L-tryptophan reversible transport via proton symport, periplasmatic (TRPt2rpp)
   H+ [periplasm] + L-tryptophan [periplasm] <=> H+ [cytosol] + L-tryptophan [cytosol]

188. Tryptamine transport out via proton symport, periplasmatic (TRYPTAt2pp)
   H+ [cytosol] + Tryptamine [cytosol] => H+ [periplasm] + Tryptamine [periplasm]

189. Tryptamine diffusion extracellular to periplasm (TRYPTAtex)
   Tryptamine [extracellular space] <=> Tryptamine [periplasm]

190. tetradecanoate (n-C14:0) diffusion extracellular to periplasm (TTDCAtex)
   tetradecanoate (n-C14:0) [extracellular space] <=> tetradecanoate (n-C14:0) [periplasm]

191. Tetradecanoate (Transport), periplasmatic (TTDCAtrpp)
   tetradecanoate (n-C14:0) [periplasm] <=> tetradecanoate (n-C14:0) [cytosol]

192. L-tyrosine diffusion extracellular to periplasm (TYR_Ltex)
   L-tyrosine [extracellular space] <=> L-tyrosine [periplasm]

193. L-tyrosine reversible transport via proton symport, periplasmatic (TYRt2rpp)
   H+ [periplasm] + L-tyrosine [periplasm] <=> H+ [cytosol] + L-tyrosine [cytosol]

194. Uridine diffusion extracellular to periplasm (URItex)
   Uridine [extracellular space] <=> Uridine [periplasm]

195. Uridine Transport in via Proton Symport Reversible, periplasmatic (URIt2rpp)
   H+ [periplasm] + Uridine [periplasm] <=> H+ [cytosol] + Uridine [cytosol]

196. L-valine diffusion extracellular to periplasm (VAL_Ltex)
   L-valine [extracellular space] <=> L-valine [periplasm]

197. L-valine reversible transport via proton symport, periplasmatic (VALt2rpp)
   H+ [periplasm] + L-valine [periplasm] <=> H+ [cytosol] + L-valine [cytosol]

198. aldehydo-D-xylose diffusion extracellular to periplasm (XYL_Dtex)
   aldehydo-D-xylose [extracellular space] <=> aldehydo-D-xylose [periplasm]

199. D-xylose transport via ABC system, periplasmatic (XYLabcpp)
   ATP [cytosol] + H2O [cytosol] + aldehydo-D-xylose [periplasm] => ADP [cytosol] + H+ [cytosol] + phosphate [cytosol] + aldehydo-D-xylose [cytosol]